Pathway: RNA degradation - Candidatus Njordibacter sp. Uisw_002
KEGG pathway njo03018
Organism: Candidatus Njordibacter sp. Uisw_002 (Prokaryotes > Bacteria > other Gammaproteobacteria > Njordibacter)
Derived from the reference map by orthology, which does not show that the pathway is active here.
Only part of this genome's gene assignments is listed here.
Class: Genetic Information Processing > Folding, sorting and degradation

The correct processing, quality control and turnover of cellular RNA molecules are critical to many aspects in the expression of genetic information. In eukaryotes, two major pathways of mRNA decay exist and both pathways are initiated by poly(A) shortening of the mRNA. In the 5' to 3' pathway, this is followed by decapping which then permits the 5' to 3' exonucleolytic degradation of transcripts. In the 3' to 5' pathway, the exosome, a large multisubunit complex, plays a key role. The exosome exists in archaeal cells, too. In bacteria, endoribonuclease E, a key enzyme involved in RNA decay and processing, organizes a protein complex called degradosome. RNase E or R interacts with the phosphate-dependent exoribonuclease polynucleotide phosphorylase, DEAD-box helicases, and additional factors in the RNA-degrading complex.

Genes:
* pnp (ABXT42_10575): (GenBank) polyribonucleotide nucleotidyltransferase [K00962; EC 2.7.7.8]
* pcnB (ABXT42_01435): (GenBank) polynucleotide adenylyltransferase PcnB [K00970; EC 2.7.7.19]
* eno (ABXT42_01815): (GenBank) phosphopyruvate hydratase [K01689; EC 4.2.1.11]
* rho (ABXT42_00550): transcription termination factor Rho [K03628]
* recQ (ABXT42_04655): (GenBank) DNA helicase RecQ [K03654; EC 5.6.2.4]
* hfq (ABXT42_09545): host factor-I protein [K03666]
* rhlB (ABXT42_04590): (GenBank) ATP-dependent RNA helicase RhlB [K03732; EC 5.6.2.7]
* dnaK (ABXT42_10720): molecular chaperone DnaK [K04043]
* groL (ABXT42_04040): (GenBank) chaperonin GroEL [K04077; EC 5.6.1.7]
* ABXT42_11020: DEAD/DEAH box helicase [K05592; EC 5.6.2.7]
* rne (ABXT42_05300): (GenBank) ribonuclease E [K08300; EC 3.1.26.12]
* ABXT42_05390: DEAD/DEAH box helicase [K11927; EC 5.6.2.7]
* ABXT42_06630: DEAD/DEAH box helicase [K11927; EC 5.6.2.7]
* rnr (ABXT42_09510): (GenBank) ribonuclease R [K12573; EC 3.1.13.1]
